Organism: Novosphingobium guangzhouense. Proteins placed by automatic annotation (unreviewed entries).

Sub-pathway: CoA from (R)-pantothenate
Step 1 of 5: pantothenate kinase (EC 2.7.1.33). Genes: coaX (A8V01_12800, A0A2K2G5C6)
  (R)-pantothenate + ATP = (R)-4'-phosphopantothenate + ADP + H(+) [RHEA:16373]
Step 3 of 5: phosphopantothenoylcysteine decarboxylase (EC 4.1.1.36); phosphopantothenate--cysteine ligase (CTP) (EC 6.3.2.5). Genes: coaBC (A8V01_23410, A0A2K2FXT0)
  N-[(R)-4-phosphopantothenoyl]-L-cysteine + H(+) = (R)-4'-phosphopantetheine + CO2 [RHEA:16793]
  (R)-4'-phosphopantothenate + L-cysteine + CTP = N-[(R)-4-phosphopantothenoyl]-L-cysteine + CMP + diphosphate + H(+) [RHEA:19397]
Step 4 of 5: pantetheine-phosphate adenylyltransferase (EC 2.7.7.3). Genes: coaD (A8V01_12605, A0A2K2G5D3)
  (R)-4'-phosphopantetheine + ATP + H(+) = 3'-dephospho-CoA + diphosphate [RHEA:19801]
Step 5 of 5: dephospho-CoA kinase (EC 2.7.1.24). Genes: coaE (A8V01_11740, A0A2K2FSG4)
  3'-dephospho-CoA + ATP = ADP + CoA + H(+) [RHEA:18245]

Pathway: coenzyme A biosynthesis (cofactor biosynthesis) in Novosphingobium guangzhouense.
